Chorismate biosynthesis in Hypsizygus marmoreus

Class: Metabolic intermediate biosynthesis. Proteins placed by automatic annotation (unreviewed entries).

Sub-pathway: chorismate from D-erythrose 4-phosphate and phosphoenolpyruvate
Step 1 of 7: 3-deoxy-7-phosphoheptulonate synthase (EC 2.5.1.54). Genes: aro-8 (Hypma_005660, A0A369K3T2)
  D-erythrose 4-phosphate + phosphoenolpyruvate + H2O = 7-phospho-2-dehydro-3-deoxy-D-arabino-heptonate + phosphate [RHEA:14717]
Step 6 of 7: 3-phosphoshikimate 1-carboxyvinyltransferase (EC 2.5.1.19); 3-dehydroquinate synthase (EC 4.2.3.4); 3-dehydroquinate dehydratase (EC 4.2.1.10); shikimate dehydrogenase (NADP(+)) (EC 1.1.1.25); shikimate kinase (EC 2.7.1.71). Genes: Hypma_005562 (A0A369JY10)
  3-phosphoshikimate + phosphoenolpyruvate = 5-O-(1-carboxyvinyl)-3-phosphoshikimate + phosphate [RHEA:21256]
  7-phospho-2-dehydro-3-deoxy-D-arabino-heptonate = 3-dehydroquinate + phosphate [RHEA:21968]
  3-dehydroquinate = 3-dehydroshikimate + H2O [RHEA:21096]
  shikimate + NADP(+) = 3-dehydroshikimate + NADPH + H(+) [RHEA:17737]
  shikimate + ATP = 3-phosphoshikimate + ADP + H(+) [RHEA:13121]
Step 7 of 7: chorismate synthase (EC 4.2.3.5). Genes: Hypma_015053 (A0A369KCD9)
  5-O-(1-carboxyvinyl)-3-phosphoshikimate = chorismate + phosphate [RHEA:21020]
